Organism: Devosia enhydra. Proteins placed by automatic annotation (unreviewed entries).

Sub-pathway: CoA from (R)-pantothenate
Step 1 of 5: pantothenate kinase (EC 2.7.1.33). Genes: coaA (SAMN02983003_2347, A0A1K2HYI1), coaX (SAMN02983003_3672, A0A1K2I270)
  (R)-pantothenate + ATP = (R)-4'-phosphopantothenate + ADP + H(+) [RHEA:16373]
Step 3 of 5: phosphopantothenoylcysteine decarboxylase (EC 4.1.1.36); phosphopantothenate--cysteine ligase (CTP) (EC 6.3.2.5). Genes: coaBC (SAMN02983003_3673, A0A1K2I2P2)
  N-[(R)-4-phosphopantothenoyl]-L-cysteine + H(+) = (R)-4'-phosphopantetheine + CO2 [RHEA:16793]
  (R)-4'-phosphopantothenate + L-cysteine + CTP = N-[(R)-4-phosphopantothenoyl]-L-cysteine + CMP + diphosphate + H(+) [RHEA:19397]
Step 4 of 5: pantetheine-phosphate adenylyltransferase (EC 2.7.7.3). Genes: coaD (SAMN02983003_0963, A0A1K2HUQ4)
  (R)-4'-phosphopantetheine + ATP + H(+) = 3'-dephospho-CoA + diphosphate [RHEA:19801]
Step 5 of 5: dephospho-CoA kinase (EC 2.7.1.24). Genes: coaE (SAMN02983003_2362, A0A1K2I0B0)
  3'-dephospho-CoA + ATP = ADP + CoA + H(+) [RHEA:18245]

Pathway: coenzyme A biosynthesis (cofactor biosynthesis) in Devosia enhydra.
